# Glycine, serine and threonine metabolism - Entamoeba invadens
KEGG pathway eiv00260
Organism: Entamoeba invadens (Eukaryotes > Protists > Amoebozoa > Entamoeba)
The steps and any description are KEGG's general ones. This genome's genes are matched to them by orthology.
Class: Metabolism > Amino acid metabolism

## Serine biosynthesis, glycerate-3P => serine (module M00020, partly present)
Step 1: 3-Phospho-D-glycerate <=> 3-Phosphonooxypyruvate. 3-Phospho-D-glycerate + NAD+ <=> 3-Phosphonooxypyruvate + NADH + H+ (R01513, EC 1.1.1.95). Catalysed by D-3-phosphoglycerate dehydrogenase / 2-oxoglutarate reductase: EIN_061090.
Step 2: 3-Phosphonooxypyruvate <=> O-Phospho-L-serine. O-Phospho-L-serine + 2-Oxoglutarate <=> 3-Phosphonooxypyruvate + L-Glutamate (R04173, EC 2.6.1.52). Catalysed by phosphoserine aminotransferase: EIN_083770.
Step 3: O-Phospho-L-serine => L-Serine. Reaction R00582. No gene is listed for this step.

## Further reactions
* L-Serine => Pyruvate. L-Serine <=> Pyruvate + Ammonia (R00220, EC 4.3.1.19). Catalysed by threonine dehydratase: EIN_080010, EIN_118190, EIN_175580.
* L-Threonine => 2-Oxobutanoate. L-Threonine <=> 2-Oxobutanoate + Ammonia (R00996, EC 4.3.1.19). Catalysed by threonine dehydratase: EIN_080010, EIN_118190, EIN_175580.
* D-Glycerate => 2-Phospho-D-glycerate. D-Glycerate + ATP <=> 2-Phospho-D-glycerate + ADP (R08572, EC 2.7.1.165). Catalysed by glycerate 2-kinase: EIN_223250.
* 2-Phospho-D-glycerate <=> 3-Phospho-D-glycerate (R01518, EC 5.4.2.12). Catalysed by 2,3-bisphosphoglycerate-independent phosphoglycerate mutase: EIN_054480.
